Organism: Ananas comosus
Source: MapMan bin assignment (PLAZA 5.0)

Genes assigned to this bin (1):
- Aco014810

MapMan bin: Clade-specific metabolism > Brassicaceae > glucosinolate biosynthesis > methylthioalkylmalate dehydrogenase (IPMDH)
Identifier: 30.1.1.4
Parent bin: Clade-specific metabolism > Brassicaceae > glucosinolate biosynthesis
